Chlorella Ohadii GEM (fayazsoleymani/c_ohadii_GEM): sucrose biosynthesis II
Organism: Chlorella ohadii
3 reactions and 7 genes.

reaction | equation | compartment | EC | gene rule | PMID
PHOSPHOGLUCMUT-RXN: phosphoglucomutase;alpha-phosphoglucomutase | D-glucopyranose-6-phosphate → alpha-D-glucopyranose 1-phosphate | cytoplasm | 5.4.2.2 | KAI7841900.1 and KAI7844144.1 | -
GLUC1PURIDYLTRANS-RXN: UDP-glucose pyrophosphorylase;UTPmdashglucose-1-phosphate uridylyltransferase;UTP-glucose-1-phosphate uridylyltransferase;UTP:glucose-1-phosphate uridylyltransferase;UDP-D-glucose pyrophosphorylase;UTP--glucose-1-phosphate uridylyltransferase;UDP-galactose/glucose pyrophosphorylase | alpha-D-glucopyranose 1-phosphate + UTP + H+ → UDP-alpha-D-glucose + diphosphate | cytoplasm | 2.7.7.64, 2.7.7.9 | (KAI7842572.1 and KAI7845109.1) or KAI7840151.1 | -
PGLUCISOM-RXN: glucose-6-phosphate isomerase;phosphoglucose isomerase;phosphohexose isomerase;glucose 6-phosphate isomerase;Glucose-6-phosphate isomerase | D-glucopyranose-6-phosphate → 6-O-phosphonato-beta-D-fructofuranose | cytoplasm | 5.3.1.9 | KAI7835527.1 and KAI7837397.1 | - Closed in the default model.